One subsystem of AGORA2 Anaerobaculum hydrogeniformans OS1 ATCC BAA 1850, a genome-scale metabolic model of Anaerobaculum hydrogeniformans OS1 ATCC BAA 1850, version 2.01: 11 reactions and 14 genes.

reaction | equation | compartment | EC | gene rule | PMID
UDP-N-Acetylglucosamine Diphosphorylase | N-Acetyl-D-glucosamine 1-phosphate + H+ + UTP => Diphosphate + UDP-N-acetyl-alpha-D-glucosamine(2-) | cytosol | 2.7.7.23 | 592015.5.881_5_4.peg | -
UDP-N-acetylglucosamine 2-epimerase | UDP-N-acetyl-alpha-D-glucosamine(2-) <=> UDP-N-acetyl-D-mannosamine | cytosol | 5.1.3.14 | 592015.5.peg.2302 or 592015.5.peg.750 | -
beta-1,4-N-acetylmannosaminyltransferase | UDP-N-acetyl-D-mannosamine + Undecaprenyl diphospho N-acetyl-glucosamine <=> N-Acetyl-beta-D-mannosaminyl-1,4-N-acetyl-D- glucosaminyldiphosphoundecaprenol + H+ + UDP | cytosol | 2.4.1.187 | 592015.5.peg.1271 or 592015.5.peg.652 | -
UDP-N-acetyl-D-glucosamine 2-epimerase (Hydrolysis) | H2O + UDP-N-acetyl-alpha-D-glucosamine(2-) <=> N-acetyl-D-mannosamine + H+ + UDP | cytosol | 3.2.1.183, 5.1.3.14, 5.1.3.7 | 592015.5.peg.2302 or 592015.5.peg.750 | -
N-acetylneuraminate synthase | N-acetyl-D-mannosamine + H2O + Phosphoenolpyruvate => N-acetylneuraminate + phosphate | cytosol | 2.5.1.56, 4.1.3.19 | 592015.5.peg.1040 | -
CMP Sialic Acid Synthase | N-acetylneuraminate + CTP => CMP-N-acetyl-beta-neuraminate(2-) + Diphosphate | cytosol | 2.7.7.43 | 592015.5.peg.1042 | -
UDP-N-Acetylglucosamine 4-Epimerase | UDP-N-acetyl-alpha-D-glucosamine(2-) <=> UDP-N-acetyl-D-galactosamine(2-) | cytosol | 5.1.3.7 | 592015.5.peg.1437 or 592015.5.peg.1671 | -
UDP-N-acetylglucosamine acyltransferase | (R)-3-Hydroxytetradecanoyl-[acyl-carrier protein] + UDP-N-acetyl-alpha-D-glucosamine(2-) <=> acyl carrier protein + UDP-3-O-(3-hydroxytetradecanoyl)-N-acetylglucosamine | cytosol | 2.3.1.129 | 592015.5.peg.1253 | -
UDP-N-acetylglucosamine 1-carboxyvinyltransferase (EC 2.5.1.7) | Phosphoenolpyruvate + UDP-N-acetyl-alpha-D-glucosamine(2-) <=> phosphate + UDP-N-acetyl-3-O-(1-carboxyvinyl)-D-glucosamine | cytosol | 2.5.1.7 | 592015.5.peg.749 | -
Glucosamine-6-Phosphate Deaminase | D-Glucosamine 6-phosphate + H2O => D-Fructose 6-phosphate + Ammonium | cytosol | 3.5.99.6 | 592015.5.peg.621 | -
Glutamine-Fructose-6-Phosphate Transaminase | D-Fructose 6-phosphate + L-glutamine => D-Glucosamine 6-phosphate + L-glutamate | cytosol | 2.6.1.16 | 592015.5.123.peg or 592015.5.385.peg | -

Subsystem: Aminosugar metabolism